Gut microbiome atlas model msp_0411: Reactions with no subsystem (part 3 of 3)
Organism: unclassified Akkermansia (metagenomic species pangenome msp_0411)
524 reactions.

349. S-(2-Hydroxyacyl)glutathione hydrolase (rxn06584), EC 3.1.2.6
   H2O + S-(2-Hydroxyacyl)glutathione -> GSH + 2-Hydroxy carboxylate  (cytosol)

350. arsenate reductase (rxn08171), EC 1.20.4.1
   2 GSH + 2 H+ + Arsenate <-> H2O + Oxidized glutathione + Arsenite  (cytosol)

351. Aminoacyl-tRNA aminoacylhydrolase (rxn06624), EC 3.1.1.29
   H2O + N-Substituted aminoacyl-tRNA -> H+ + tRNA + N-Substituted amino acid  (cytosol)

352. Digalactosyl-diacylglycerol galactohydrolase (rxn06701), EC 3.2.1.22
   H2O + DGDG -> Galactose + MGDG  (cytosol)

353. UDP-N-acetyl-D-glucosamine:N-acetyl-D-glucosaminyl diphosphodolichol (rxn06709), EC 2.4.1.141
   UDP-N-acetylglucosamine + N-Acetyl-D-glucosaminyldiphosphodolichol <-> UDP + Chitobiosyldiphosphodolichol  (cytosol)

354. rxn06760, EC 3.2.1.18
   H2O + GD1a -> Neu5Ac + GM1  (cytosol)

355. D-Galactosyl-N-acetyl-D-galactosaminyl-(N-acetylneuraminyl)-D- (rxn06751), EC 3.2.1.23
   H2O + GM1 -> Galactose + GM2  (cytosol)

356. rxn06752, EC 3.2.1.18
   H2O + GM2 -> Neu5Ac + GA2  (cytosol)

357. Cyanoglycoside glucohydrolase (rxn06823), EC 3.2.1.21
   H2O + Cyanoglycoside -> D-Glucose + Cyanohydrin  (cytosol)

358. rxn06889, EC 1.1.1.1
   cis-3-Chloro-2-propene-1-ol -> 2 H+ + cis-3-Chloroallyl aldehyde  (cytosol)

359. Formyl-L-methionyl peptide amidohydrolase (rxn06947), EC 3.5.1.88
   H2O + Formyl-L-methionyl peptide <-> Formate + H+ + Methionyl peptide  (cytosol)

360. rxn07056, EC 3.5.1.1, 3.5.1.2, 3.5.1.3, 3.5.1.4, 3.5.1.5, 3.5.1.6, 3.5.1.12, 3.5.1.19, 3.5.1.20, 3.5.1.29, 3.5.1.30, 3.5.1.35, 3.5.1.38, 3.5.1.42, 3.5.1.43, 3.5.1.44
   H2O + Amide -> NH3 + Carboxylic acid  (cytosol)

361. rxn07059, EC 3.5.3.5, 3.5.3.6, 3.5.3.9, 3.5.3.12, 3.5.3.13
   NH3 + Amide -> H2O + H+ + Amidines  (cytosol)

362. UDP-N-acetyl-D-glucosamine:beta-D-mannosyl-glycoprotein (rxn07223), EC 2.4.1.144
   UDP-N-acetylglucosamine + beta-D-Mannosyl-R <-> UDP + 4-(N-Acetyl-beta-D-glucosaminyl)-beta-D-mannosyl-R  (cytosol)

363. alpha-D-glucuronate:N-acetyl-beta-D-galactosaminyl-(1->4)-beta-D- (rxn07241), EC 2.4.1.226
   UDPglucuronate + N-Acetyl-beta-D-galactosaminyl-(1->4)-beta-D- glucuronosylproteoglycan <-> UDP + beta-D-Glucuronosyl-(1->3)-N-acetyl-beta-D-galactosaminyl-(1->4)- beta-D-glucuronosylproteoglycan  (cytosol)

364. n-alkanal:NAD+ 2-oxidoreductase (rxn07246), EC 1.3.1.74
   NAD + n-Alkanal <-> NADH + H+ + Alk-2-enal  (cytosol)

365. n-alkanal:NADP+ 2-oxidoreductase (rxn07247), EC 1.3.1.74
   NADP + n-Alkanal <-> NADPH + H+ + Alk-2-enal  (cytosol)

366. NADH:quinone oxidoreductase (rxn07251), EC 1.6.5.2
   NADH + H+ + Chinone -> NAD + Quinol  (cytosol)

367. 2-acyl-glycerophospho-ethanolamine acyltransferase (n-C12:0) (rxn07946), EC 2.3.1.40
   ATP + H+ + ddca + 2-Acyl-sn-glycero-3-phosphoethanolamine dodecanoyl -> PPi + AMP + phosphatidylethanolamine didodecanoyl  (cytosol)

368. 2-acyl-glycerophospho-ethanolamine acyltransferase (n-C14:0) (rxn07947), EC 2.3.1.40
   ATP + H+ + Myristic acid + 2-Acyl-sn-glycero-3-phosphoethanolamine tetradecanoyl -> PPi + AMP + phosphatidylethanolamine ditetradecanoyl  (cytosol)

369. 2-acyl-glycerophospho-ethanolamine acyltransferase (n-C16:0) (rxn07949), EC 2.3.1.40
   ATP + H+ + Palmitate + 2-Acyl-sn-glycero-3-phosphoethanolamine (n-C16:0) -> PPi + AMP + phosphatidylethanolamine dihexadecanoyl  (cytosol)

370. 2-acyl-glycerophospho-ethanolamine acyltransferase (n-C18:0) (rxn07951), EC 2.3.1.40
   ATP + H+ + ocdca + 2-Acyl-sn-glycero-3-phosphoethanolamine (n-C18:0) -> PPi + AMP + phosphatidylethanolamine dioctadecanoyl  (cytosol)

371. 2-acyl-glycerophospho-glycerol acyltransferase (n-C12:0) (rxn07960), EC 2.3.1.40
   ATP + H+ + ddca + 2-Acyl-sn-glycero-3-phosphoglycerol dodecanoyl -> PPi + AMP + Phosphatidylglycerol didodecanoyl  (cytosol)

372. 2-acyl-glycerophospho-glycerol acyltransferase (n-C14:0) (rxn07961), EC 2.3.1.40
   ATP + H+ + Myristic acid + 2-Acyl-sn-glycero-3-phosphoglycerol tetradecanoyl -> PPi + AMP + Phosphatidylglycerol ditetradecanoyl  (cytosol)

373. 2-acyl-glycerophospho-glycerol acyltransferase (n-C16:0) (rxn07963), EC 2.3.1.40
   ATP + H+ + Palmitate + 2-Acyl-sn-glycero-3-phosphoglycerol hexadecanoyl -> PPi + AMP + Phosphatidylglycerol dihexadecanoyl  (cytosol)

374. 2-acyl-glycerophospho-glycerol acyltransferase (n-C18:0) (rxn07965), EC 2.3.1.40
   ATP + H+ + ocdca + 2-Acyl-sn-glycero-3-phosphoglycerol octadecanoyl -> PPi + AMP + Phosphatidylglycerol dioctadecanoyl  (cytosol)

375. 3-oxoacyl-[acyl-carrier-protein] reductase (n-C12:1) (rxn07987), EC 1.1.1.100
   NADPH + H+ + 3-oxo-cis-dodec-5-enoyl-[acyl-carrier protein] -> NADP + (R)-3-hydroxy-cis-dodec-5-enoyl-[acyl-carrier protein]  (cytosol)

376. 3-oxoacyl-[acyl-carrier-protein] reductase (n-C14:1) (rxn07989), EC 1.1.1.100
   NADPH + H+ + 3-oxo-cis-myristol-7-eoyl-[acyl-carrier protein] -> NADP + (R)-3-hydroxy-cis-myristol-7-eoyl-[acyl-carrier protein]  (cytosol)

377. 3-oxoacyl-[acyl-carrier-protein] reductase (n-C16:1) (rxn07991), EC 1.1.1.100
   NADPH + H+ + 3-oxo-cis-palm-9-eoyl-[acyl-carrier protein] -> NADP + (R)-3-hydroxy-cis-palm-9-eoyl-[acyl-carrier protein]  (cytosol)

378. 3-oxoacyl-[acyl-carrier-protein] reductase (n-C18:0) (rxn07992), EC 1.1.1.100
   NADPH + H+ + 3-Oxooctadecanoyl-[acyl-carrier protein] -> NADP + R-3-Hydroxyoctadecanoyl-acyl-carrierprotein-  (cytosol)

379. 3-oxoacyl-[acyl-carrier-protein] reductase (n-C18:1) (rxn07993), EC 1.1.1.100
   NADPH + H+ + 3-oxo-cis-vacc-11-enoyl-[acyl-carrier protein] -> NADP + (R)-3-hydroxy-cis-vacc-11-enoyl-[acyl-carrier protein]  (cytosol)

380. 3-oxoacyl-[acyl-carrier-protein] reductase (n-C4:0) (rxn07994), EC 1.1.1.100
   NADPH + H+ + Acetoacetyl-ACP -> NADP + (R)-3-Hydroxyacyl-[acyl-carrier protein]  (cytosol)

381. 4-amino-2-methyl-5-phosphomethylpyrimidine synthetase (rxn08131)
   H2O + NAD + AIR -> NADH + 2 Formate + 4 H+ + 4-Amino-5-phosphomethyl-2-methylpyrimidine  (cytosol)

382. Biotin synthase (rxn08180), EC 2.8.1.6
   S-Adenosyl-L-methionine + S + Dethiobiotin -> L-Methionine + H+ + BIOT + 5'-Deoxyadenosine  (cytosol)

383. diacylglycerol kinase (n-C12:0) (rxn08294), EC 2.7.1.107
   ATP + 1,2-Diacyl-sn-glycerol didodecanoyl -> ADP + 1,2-didodecanoyl-sn-glycerol 3-phosphate  (cytosol)

384. diacylglycerol kinase (n-C14:0) (rxn08295), EC 2.7.1.107
   ATP + 1,2-Diacyl-sn-glycerol ditetradecanoyl -> ADP + 1,2-ditetradecanoyl-sn-glycerol 3-phosphate  (cytosol)

385. diacylglycerol kinase (n-C14:1) (rxn08296), EC 2.7.1.107
   ATP + 1,2-Diacyl-sn-glycerol ditetradec-7-enoyl -> ADP + 1,2-ditetradec-7-enoyl-sn-glycerol 3-phosphate  (cytosol)

386. diacylglycerol kinase (n-C16:0) (rxn08297), EC 2.7.1.107
   ATP + 1,2-Diacyl-sn-glycerol dihexadecanoyl -> ADP + 1,2-dihexadecanoyl-sn-glycerol 3-phosphate  (cytosol)

387. diacylglycerol kinase (n-C16:1) (rxn08298), EC 2.7.1.107
   ATP + 1,2-Diacyl-sn-glycerol dihexadec-9-enoyl -> ADP + 1,2-dihexadec-9-enoyl-sn-glycerol 3-phosphate  (cytosol)

388. diacylglycerol kinase (n-C18:0) (rxn08299), EC 2.7.1.107
   ATP + 1,2-Diacyl-sn-glycerol dioctadecanoyl -> ADP + 1,2-dioctadecanoyl-sn-glycerol 3-phosphate  (cytosol)

389. diacylglycerol kinase (n-C18:1) (rxn08300), EC 2.7.1.107
   ATP + 1,2-Diacyl-sn-glycerol dioctadec-11-enoyl -> ADP + 1,2-dioctadec-11-enoyl-sn-glycerol 3-phosphate  (cytosol)

390. enoyl-[acyl-carrier-protein] reductase (NADH) (n-C12:1) (rxn08386), EC 1.3.1.9
   NADH + H+ + trans-3-cis-5-dodecenoyl-[acyl-carrier protein] -> NAD + cis-dodec-5-enoyl-[acyl-carrier protein]  (cytosol)

391. enoyl-[acyl-carrier-protein] reductase (NADPH) (n-C12:1) (rxn08387), EC 1.3.1.10
   NADPH + H+ + trans-3-cis-5-dodecenoyl-[acyl-carrier protein] -> NADP + cis-dodec-5-enoyl-[acyl-carrier protein]  (cytosol)

392. enoyl-[acyl-carrier-protein] reductase (NADH) (n-C14:1) (rxn08390), EC 1.3.1.9
   NADH + H+ + trans-3-cis-7-myristoleoyl-[acyl-carrier protein] -> NAD + Tetradecenoyl-ACP  (cytosol)

393. enoyl-[acyl-carrier-protein] reductase (NADPH) (n-C14:1) (rxn08391), EC 1.3.1.10
   NADPH + H+ + trans-3-cis-7-myristoleoyl-[acyl-carrier protein] -> NADP + Tetradecenoyl-ACP  (cytosol)

394. enoyl-[acyl-carrier-protein] reductase (NADH) (n-C16:1) (rxn08394), EC 1.3.1.9
   NADH + H+ + trans-3-cis-9-palmitoleoyl-[acyl-carrier protein] -> NAD + Hexadecenoyl-ACP  (cytosol)

395. enoyl-[acyl-carrier-protein] reductase (NADPH) (n-C16:1) (rxn08395), EC 1.3.1.10
   NADPH + H+ + trans-3-cis-9-palmitoleoyl-[acyl-carrier protein] -> NADP + Hexadecenoyl-ACP  (cytosol)

396. enoyl-[acyl-carrier-protein] reductase (NADH) (n-C18:0) (rxn08396), EC 1.3.1.9
   NADH + H+ + trans-octadec-2-enoyl-[acyl-carrier protein] -> NAD + Octadecanoyl-ACP  (cytosol)

397. enoyl-[acyl-carrier-protein] reductase (NADPH) (n-C18:0) (rxn08397), EC 1.3.1.10
   NADPH + H+ + trans-octadec-2-enoyl-[acyl-carrier protein] -> NADP + Octadecanoyl-ACP  (cytosol)

398. enoyl-[acyl-carrier-protein] reductase (NADH) (n-C18:1) (rxn08398), EC 1.3.1.9
   NADH + H+ + trans-3-cis-11-vacceoyl-[acyl-carrier protein] -> NAD + Octadecenoyl-ACP  (cytosol)

399. enoyl-[acyl-carrier-protein] reductase (NADPH) (n-C18:1) (rxn08399), EC 1.3.1.10
   NADPH + H+ + trans-3-cis-11-vacceoyl-[acyl-carrier protein] -> NADP + Octadecenoyl-ACP  (cytosol)

400. fatty-acid-CoA ligase (decanoate transport via vectoral Co-A coupling) (rxn08448), EC 6.2.1.3
   ATP + CoA + H+ + Decanoate -> PPi + AMP + Decanoyl-CoA  (cytosol)

401. fatty-acid-CoA ligase (dodecanoate transport via vectoral Co-A coupling) (rxn08449), EC 6.2.1.3
   ATP + CoA + H+ + ddca -> PPi + AMP + Lauroyl-CoA  (cytosol)

402. fatty-acid-CoA ligase (octadecanoate transport via vectoral Co-A coupling) (rxn08454), EC 6.2.1.3
   ATP + CoA + H+ + ocdca -> PPi + AMP + strcoa  (cytosol)

403. fatty-acid-CoA ligase (hexanoate transport via vectoral Co-A coupling) (rxn08456), EC 6.2.1.3
   ATP + CoA + H+ + Hexanoate -> PPi + AMP + Hexanoyl-CoA  (cytosol)

404. fatty-acid-CoA ligase (octanoate transport via vectoral Co-A coupling) (rxn08457), EC 6.2.1.3
   ATP + CoA + H+ + octanoate -> PPi + AMP + Octanoyl-CoA  (cytosol)

405. Glycerophosphodiester phosphodiesterase (Glycerophosphoserine) (rxn08668), EC 3.1.4.46
   H2O + Glycerophosphoserine -> L-Serine + Glycerol-3-phosphate  (cytosol)

406. Phosphatidylserine syntase (Ecoli) (rxn10111), EC 2.7.8.8
   L-Serine + CDP-diacylglycerol -> CMP + phosphatidylserine (Ecoli)  (cytosol)

407. Phosphatidylserine decarboxylase (Ecoli) (rxn10110), EC 4.1.1.65
   H+ + phosphatidylserine (Ecoli) -> CO2 + Phosphatidylethanolamine (Ecoli)  (cytosol)

408. Glycerophosphodiester phosphodiesterase (Glycerophosphoglycerol) (rxn08669), EC 3.1.4.46
   H2O + Glycerophosphoglycerol -> Glycerol-3-phosphate + Glycerol  (cytosol)

409. heptosyltransferase IV (LPS core synthesis) (rxn08713), EC 2.4.1.56
   ADP-L-glycero-D-manno-heptose + glucosyl-glucosyl-galactosyl-glucosyl-inner core oligosaccharide lipid A <-> ADP + core oligosaccharide lipid A  (cytosol)

410. 3-ketoacyl-CoA thiolase (rxn08767), EC 2.3.1.16
   CoA + 3-Oxostearoyl-CoA -> Acetyl-CoA + Palmitoyl-CoA  (cytosol)

411. Lysyl-tRNA synthetase (rxn08857), EC 6.1.1.6
   ATP + L-Lysine + H+ + tRNA(Lys) -> PPi + AMP + L-Lysine-tRNA (Lys)  (cytosol)

412. murein L,D-carboxypeptidase (murein5px4p) (periplasm) (rxn08926), EC 3.4.17.13
   H2O + two disacharide linked murein units, pentapeptide crosslinked tetrapeptide (A2pm->D-ala) (middle of chain) <-> Ala-Ala + two disacharide linked murein units, tripeptide crosslinked tetrapeptide (A2pm->D-ala) (middle of chain)  (cytosol)

413. murein L,D-carboxypeptidase (murein5p5p) (periplasm) (rxn08928), EC 3.4.17.13
   H2O + two linked disacharide pentapeptide murein units (uncrosslinked, middle of chain) <-> Ala-Ala + two linked disacharide pentapeptide and tripeptide murein units (uncrosslinked, middle of chain)  (cytosol)

414. 5'-nucleotidase (dIMP) (rxn09010), EC 3.1.3.5
   H2O + dIMP -> Phosphate + H+ + Deoxyinosine  (cytosol)

415. Nucleoside triphosphate tripolyhydrolase (rxn09016), EC 3.1.5.1
   H2O + GTP -> H+ + Guanosine + Triphosphate  (cytosol)

416. polyphosphate kinase (rxn09176), EC 2.7.4.1
   ATP + Phosphate + H+ <-> ADP + PPi  (cytosol)

417. UDP-N-acetyl-D-glucosamine pyrophosphohydrolase (periplasm) (rxn09341), EC 3.6.1.45
   H2O + UDP-N-acetylglucosamine -> UMP + N-Acetyl-D-glucosamine1-phosphate  (cytosol)

418. ATP:N-acetyl-D-glucosamine 1-phosphotransferase (rxn13990), EC 2.7.1.162
   ATP + N-Acetyl-D-glucosamine <-> ADP + N-Acetyl-D-glucosamine1-phosphate  (cytosol)

419. UDPgalactose pyrophosphohydrolase (rxn09348), EC 3.6.1.45
   H2O + UDP-galactose -> UMP + D-Galactose 1-phosphate  (cytosol)

420. UDP-D-glucuronate pyrophosphohydrolase (periplasm) (rxn09355), EC 3.6.1.45
   H2O + UDPglucuronate -> UMP + D-Glucuronate 1-phosphate  (cytosol)

421. L-sorbitol dehydrogenase (L-sorbose-producing) (rxn09395), EC 1.1.1.14
   NADH + H+ + L-Sorbose -> NAD + D-Gulitol  (cytosol)

422. 1,4-alpha-glucan branching enzyme (rxn09399), EC 2.4.1.18
   Amylose <-> Glycogen  (cytosol)

423. cpd00155 phosphorylase (rxn05740), EC 2.4.1.1
   Phosphate + H+ + Glycogen <-> Glucose-1-phosphate + glycogen(n-1)  (cytosol)

424. glycogen phosphorylase (rxn10363), EC 2.4.1.1
   Phosphate + H+ + branching glycogen <-> Glucose-1-phosphate + glycogen(n-1)branch  (cytosol)

425. glycogen synthase (UDPGlc) (rxn09398), EC 2.4.1.11
   UDP-glucose + glycogen(n-1) <-> UDP + Glycogen  (cytosol)

426. 1,4-alpha-glucan branching enzyme (glycogen -> bglycogen) (rxn08605), EC 2.4.1.18
   Glycogen <-> branching glycogen  (cytosol)

427. glutamate-5-semialdehyde dehydrogenase (rxn09412), EC 1.2.1.41
   NADH + L-Glutamyl 5-phosphate <-> NAD + Phosphate + L-Glutamate5-semialdehyde  (cytosol)

428. fatty-acid--CoA ligase (n-C26:0), peroxisomal (rxn09445), EC 6.2.1.3
   ATP + CoA + H+ + hexacosanoate -> PPi + AMP + Hexacosanoyl-CoA  (cytosol)

429. fatty-acid--CoA ligase (n-C24:0), peroxisomal (rxn09446), EC 6.2.1.3
   ATP + CoA + H+ + tetracosanoate -> PPi + AMP + Lignoceroyl-CoA  (cytosol)

430. fatty-acyl-ACP hydrolase (rxn09454), EC 3.1.2.14
   H2O + Octadecynoyl-ACP -> H+ + ACP + octadecynoate  (cytosol)

431. fatty-acid--CoA ligase (octadecynoate) (rxn09447), EC 6.2.1.3
   ATP + CoA + H+ + octadecynoate -> PPi + AMP + Octadecynoyl-CoA  (cytosol)

432. acetyl-CoA acyltransferase (tetracosanoyl-CoA), peroxisomal (rxn09480), EC 2.3.1.16
   CoA + 3-Oxohexacosyl-CoA -> Acetyl-CoA + Lignoceroyl-CoA  (cytosol)

433. NADH dehydrogenase, mitochondrial (rxn09523), EC 1.6.99.3
   NADH + H+ + Ubiquinone-6 -> NAD + Ubiquinol-6  (cytosol)

434. biotin synthase (rxn09531), EC 2.8.1.6
   S + Dethiobiotin -> 2 H+ + BIOT  (cytosol)

435. cytosine 5-methyltransferase (rxn09888), EC 2.1.1.37
   S-Adenosyl-L-methionine + Cytosine -> S-Adenosyl-homocysteine + H+ + 5-Methylcytosine  (cytosol)

436. dihydroxy-acid dehydratase (2,3-dihydroxy-3-methylpentanoate) (rxn09889), EC 4.2.1.9
   2,3-Dihydroxy-3-methylvalerate -> H2O + (R)-2-Oxo-3-methylpentanoate  (cytosol)

437. alpha-amylase (rxn09952), EC 3.2.1.1
   Starch <-> Dextrin  (cytosol)

438. alpha-N-arabinofuranosidase (rxn09988), EC 3.2.1.55
   2 H2O + Arabinan <-> 3 L-Arabinose  (cytosol)

439. xylan 1,4-beta-xylosidase (rxn09995), EC 3.2.1.37
   H2O + 1,4-beta-D-Xylan <-> Xylose  (cytosol)

440. fatty-acid--CoA ligase (Iso-C16:1) (rxn10019), EC 6.2.1.3
   ATP + CoA + Fatty acid (Iso-C16:1) -> PPi + AMP + Iso-C16:1 CoA  (cytosol)

441. fatty-acid--CoA ligase (anteiso-C17:1) (rxn10020), EC 6.2.1.3
   ATP + CoA + Fatty acid (Anteiso-C17:1) -> PPi + AMP + Anteiso-C17:1 CoA  (cytosol)

442. fatty-acid--CoA ligase (Iso-C17:1) (rxn10021), EC 6.2.1.3
   ATP + CoA + Fatty acid (Iso-C17:1) -> PPi + AMP + Iso-C17:1 CoA  (cytosol)

443. dCMP deaminase (CMP) (rxn10054), EC 3.5.4.12
   H2O + CMP + H+ -> NH3 + UMP  (cytosol)

444. NAD kinase (GTP) (rxn10056), EC 2.7.1.23
   NAD + GTP -> NADP + GDP  (cytosol)

445. NAD kinase (dGTP) (rxn10058), EC 2.7.1.23
   NAD + dGTP -> NADP + dGDP  (cytosol)

446. NAD kinase (dTTP) (rxn10060), EC 2.7.1.23
   NAD + TTP -> NADP + dTDP  (cytosol)

447. cob(I)alamin adenosyltransferase (rxn10091), EC 2.5.1.17
   H2O + ATP + Cbl <-> Phosphate + PPi + Calomide  (cytosol)

448. Phosphatidylglycerol phosphate phosphatase (Ecoli) (rxn10107), EC 3.1.3.27
   H2O + Phosphatidylglycerophosphate -> Phosphate + H+ + Phospatidylglycerol (Ecoli)  (cytosol)

449. CDP-glycerol:poly(glycerophosphate) glycerophosphotransferase (rxn10192), EC 2.7.8.12
   45 CDPglycerol + N-Acetyl-beta-D-mannosaminyl-1,4-N-acetyl-D- glucosaminyldiphosphoundecaprenol -> 45 CMP + Prenol-45n teichoic acid  (cytosol)

450. Poly(glycerol-phosphate) alpha-glucosyltransferase (rxn10193), EC 2.4.1.52
   45 UDP-glucose + Prenol-45n teichoic acid -> 45 UDP + Prenol-45n teichoic acid-glucose substituted  (cytosol)

451. isoheptadecanoyl-phosphatidylserine decarboxylase (rxn10232), EC 4.1.1.65
   CO2 + Diisoheptadecanoylphosphatidylethanolamine -> 2 H+ + Diisoheptadecanoylphosphatidylserine  (cytosol)

452. anteisoheptadecanoyl-phosphatidylserine decarboxylase (rxn10233), EC 4.1.1.65
   CO2 + Dianteisoheptadecanoylphosphatidylethanolamine -> 2 H+ + Dianteisoheptadecanoylphosphatidylserine  (cytosol)

453. isotetradecanoyl-phosphatidylserine decarboxylase (rxn10234), EC 4.1.1.65
   CO2 + Diisotetradecanoylphosphatidylethanolamine -> 2 H+ + Diisotetradecanoylphosphatidylserine  (cytosol)

454. isopentadecanoyl-phosphatidylserine decarboxylase (rxn10235), EC 4.1.1.65
   CO2 + Diisopentadecanoylphosphatidylethanolamine -> 2 H+ + Diisopentadecanoylphosphatidylserine  (cytosol)

455. anteisopentadecanoyl-phosphatidylserine decarboxylase (rxn10236), EC 4.1.1.65
   CO2 + Dianteisopentadecanoylphosphatidylethanolamine -> 2 H+ + Dianteisopentadecanoylphosphatidylserine  (cytosol)

456. isohexadecanoyl-phosphatidylserine decarboxylase (rxn10237), EC 4.1.1.65
   CO2 + Diisohexadecanoylphosphatidylethanolamine -> 2 H+ + Diisohexadecanoylphosphatidylserine  (cytosol)

457. isoheptadecanoyl-Diacylglycerol kinase (rxn10253), EC 2.7.1.107
   ATP + 1,2-Diisoheptadecanoyl-sn-glycerol -> ADP + 1,2-diisoheptadecanoyl-sn-glycerol 3-phosphate  (cytosol)

458. anteisoheptadecanoyl-Diacylglycerol kinase (rxn10254), EC 2.7.1.107
   ATP + 1,2-Dianteisoheptadecanoyl-sn-glycerol -> ADP + 1,2-dianteisoheptadecanoyl-sn-glycerol 3-phosphate  (cytosol)

459. isotetradecanoyl-Diacylglycerol kinase (rxn10255), EC 2.7.1.107
   ATP + 1,2-Diisotetradecanoyl-sn-glycerol -> ADP + 1,2-diisotetradecanoyl-sn-glycerol 3-phosphate  (cytosol)

460. isopentadecanoyl-Diacylglycerol kinase (rxn10256), EC 2.7.1.107
   ATP + 1,2-Diisopentadecanoyl-sn-glycerol -> ADP + 1,2-diisopentadecanoyl-sn-glycerol 3-phosphate  (cytosol)

461. anteisopentadecanoyl-Diacylglycerol kinase (rxn10257), EC 2.7.1.107
   ATP + 1,2-Dianteisopentadecanoyl-sn-glycerol -> ADP + 1,2-dianteisopentadecanoyl-sn-glycerol 3-phosphate  (cytosol)

462. isohexadecanoyl-Diacylglycerol kinase (rxn10258), EC 2.7.1.107
   ATP + 1,2-Diisohexadecanoyl-sn-glycerol -> ADP + 1,2-diisohexadecanoyl-sn-glycerol 3-phosphate  (cytosol)

463. palmitoyl-lipoteichoic acid synthesis (n=24), linked, unsubstituted (rxn10289), EC 2.7.8.12
   24 CDPglycerol + Diglucosyl-1,2 dipalmitoylglycerol -> 24 CMP + Palmitoyllipoteichoic acid (n=24), linked, unsubstituted  (cytosol)

464. palmitoyl-lipoteichoic acid synthesis (n=24), linked, glucose substituted (rxn10298), EC 2.4.1.52
   24 UDP-glucose + Palmitoyllipoteichoic acid (n=24), linked, unsubstituted -> 24 UDP + Palmitoyllipoteichoic acid (n=24), linked, glucose substituted  (cytosol)

465. myristoyl-lipoteichoic acid synthesis (n=24), linked, unsubstituted (rxn10290), EC 2.7.8.12
   24 CDPglycerol + Diglucosyl-1,2 dimyristoylglycerol -> 24 CMP + Myristoyllipoteichoic acid (n=24), linked, unsubstituted  (cytosol)

466. myristoyl-lipoteichoic acid synthesis (n=24), linked, glucose substituted (rxn10299), EC 2.4.1.52
   24 UDP-glucose + Myristoyllipoteichoic acid (n=24), linked, unsubstituted -> 24 UDP + Myristoyllipoteichoic acid (n=24), linked, glucose substituted  (cytosol)

467. stearoyl-lipoteichoic acid synthesis (n=24), linked, unsubstituted (rxn10291), EC 2.7.8.12
   24 CDPglycerol + Diglucosyl-1,2 distearoylglycerol -> 24 CMP + Stearoyllipoteichoic acid (n=24), linked, unsubstituted  (cytosol)

468. stearoyl-lipoteichoic acid synthesis (n=24), linked, glucose substituted (rxn10300), EC 2.4.1.52
   24 UDP-glucose + Stearoyllipoteichoic acid (n=24), linked, unsubstituted -> 24 UDP + Stearoyllipoteichoic acid (n=24), linked, glucose substituted  (cytosol)

469. isoheptadecanoyl-lipoteichoic acid synthesis (n=24), linked, unsubstituted (rxn10292), EC 2.7.8.12
   24 CDPglycerol + Diglucosyl-1,2 diisoheptadecanoylglycerol -> 24 CMP + Isoheptadecanoyllipoteichoic acid (n=24), linked, unsubstituted  (cytosol)

470. isoheptadecanoyl-lipoteichoic acid synthesis (n=24), linked, glucose substituted (rxn10301), EC 2.4.1.52
   24 UDP-glucose + Isoheptadecanoyllipoteichoic acid (n=24), linked, unsubstituted -> 24 UDP + Isoheptadecanoyllipoteichoic acid (n=24), linked, glucose substituted  (cytosol)

471. anteisoheptadecanoyl-lipoteichoic acid synthesis (n=24), linked, unsubstituted (rxn10293), EC 2.7.8.12
   24 CDPglycerol + Diglucosyl-1,2 dianteisoheptadecanoylglycerol -> 24 CMP + Anteisoheptadecanoyllipoteichoic acid (n=24), linked, unsubstituted  (cytosol)

472. anteisoheptadecanoyl-lipoteichoic acid synthesis (n=24), linked, glucose substituted (rxn10302), EC 2.4.1.52
   24 UDP-glucose + Anteisoheptadecanoyllipoteichoic acid (n=24), linked, unsubstituted -> 24 UDP + Anteisoheptadecanoyllipoteichoic acid (n=24), linked, glucose substituted  (cytosol)

473. isotetradecanoyl-lipoteichoic acid synthesis (n=24), linked, unsubstituted (rxn10294), EC 2.7.8.12
   24 CDPglycerol + Diglucosyl-1,2 diisotetradecanoylglycerol -> 24 CMP + Isotetradecanoyllipoteichoic acid (n=24), linked, unsubstituted  (cytosol)

474. isotetradecanoyl-lipoteichoic acid synthesis (n=24), linked, glucose substituted (rxn10303), EC 2.4.1.52
   24 UDP-glucose + Isotetradecanoyllipoteichoic acid (n=24), linked, unsubstituted -> 24 UDP + Isotetradecanoyllipoteichoic acid (n=24), linked, glucose substituted  (cytosol)

475. isopentadecanoyl-lipoteichoic acid synthesis (n=24), linked, unsubstituted (rxn10295), EC 2.7.8.12
   24 CDPglycerol + Diglucosyl-1,2 diisopentadecanoylglycerol -> 24 CMP + Isopentadecanoyllipoteichoic acid (n=24), linked, unsubstituted  (cytosol)

476. isopentadecanoyl-lipoteichoic acid synthesis (n=24), linked, glucose substituted (rxn10304), EC 2.4.1.52
   24 UDP-glucose + Isopentadecanoyllipoteichoic acid (n=24), linked, unsubstituted -> 24 UDP + Isopentadecanoyllipoteichoic acid (n=24), linked, glucose substituted  (cytosol)

477. anteisopentadecanoyl-lipoteichoic acid synthesis (n=24), linked, unsubstituted (rxn10296), EC 2.7.8.12
   24 CDPglycerol + Diglucosyl-1,2 dianteisopentadecanoylglycerol -> 24 CMP + Anteisopentadecanoyllipoteichoic acid (n=24), linked, unsubstituted  (cytosol)

478. anteisopentadecanoyl-lipoteichoic acid synthesis (n=24), linked, glucose substituted (rxn10305), EC 2.4.1.52
   24 UDP-glucose + Anteisopentadecanoyllipoteichoic acid (n=24), linked, unsubstituted -> 24 UDP + Anteisopentadecanoyllipoteichoic acid (n=24), linked, glucose substituted  (cytosol)

479. isohexadecanoyl-lipoteichoic acid synthesis (n=24), linked, unsubstituted (rxn10297), EC 2.7.8.12
   24 CDPglycerol + Diglucosyl-1,2 diisohexadecanoylglycerol -> 24 CMP + Isohexadecanoyllipoteichoic acid (n=24), linked, unsubstituted  (cytosol)

480. isohexadecanoyl-lipoteichoic acid synthesis (n=24), linked, glucose substituted (rxn10306), EC 2.4.1.52
   24 UDP-glucose + Isohexadecanoyllipoteichoic acid (n=24), linked, unsubstituted -> 24 UDP + Isohexadecanoyllipoteichoic acid (n=24), linked, glucose substituted  (cytosol)

481. fatty-acid--CoA ligase (Iso-C14:0) (rxn10404), EC 6.2.1.3
   ATP + CoA + H+ + fa1 -> PPi + AMP + Iso-C14:0 CoA  (cytosol)

482. fatty-acid--CoA ligase (anteiso-C15:0) (rxn10405), EC 6.2.1.3
   ATP + CoA + H+ + fa4 -> PPi + AMP + Anteiso-C15:0 CoA  (cytosol)

483. fatty-acid--CoA ligase (Iso-C15:0) (rxn10406), EC 6.2.1.3
   ATP + CoA + H+ + fa3 -> PPi + AMP + Iso-C15:0 CoA  (cytosol)

484. fatty-acid--CoA ligase (Iso-C16:0) (rxn10407), EC 6.2.1.3
   ATP + CoA + H+ + fa6 -> PPi + AMP + Iso-C16:0 CoA  (cytosol)

485. fatty-acid--CoA ligase (anteiso-C17:0) (rxn10408), EC 6.2.1.3
   ATP + CoA + H+ + fa12 -> PPi + AMP + Anteiso-C17:0 CoA  (cytosol)

486. fatty-acid--CoA ligase (Iso-C17:0) (rxn10409), EC 6.2.1.3
   ATP + CoA + H+ + fa11 -> PPi + AMP + Iso-C17:0 CoA  (cytosol)

487. Ferrochelatase (rxn10790)
   Protoporphyrin + Iron(II) mycobactin T <-> Heme + 2 H+ + mycobactin T  (cytosol)

488. ferrochelatase (rxn12218)
   Fe2+ + Protoporphyrin <-> Heme + 2 H+  (cytosol)

489. Mycobactin Fe transfer (rxn10798)
   Iron(II) mycobactin T <-> Fe2+ + mycobactin T  (cytosol)

490. S-Adenosyl-L-methionine:tRNA (uracil-5-)-methyltransferase (rxn11547), EC 2.1.1.35
   S-Adenosyl-L-methionine + tRNA uridine -> S-Adenosyl-homocysteine + H+ + tRNA containing thymine  (cytosol)

491. S-Adenosyl-L-methionine:tRNA (guanine-N1-)-methyltransferase (rxn11548), EC 2.1.1.31
   S-Adenosyl-L-methionine + tRNA guanine -> S-Adenosyl-homocysteine + H+ + tRNA containing N1-methylguanine  (cytosol)

492. S-Adenosyl-L-methionine:tRNA (guanine-N7-)-methyltransferase (rxn11550), EC 2.1.1.33
   S-Adenosyl-L-methionine + tRNA guanine -> S-Adenosyl-homocysteine + tRNA containing N7-methylguanine  (cytosol)

493. S-Adenosyl-L-methionine:tRNA (guanosine-2'-O-)-methyltransferase (rxn11564), EC 2.1.1.34
   S-Adenosyl-L-methionine + tRNA guanine -> S-Adenosyl-homocysteine + H+ + tRNA containing 2'-O-methylguanosine  (cytosol)

494. rxn11599, EC 3.5.2.6
   H2O + Penicillin G -> H+ + Benzylpenicilloic acid  (cytosol)

495. 4-(phosphonooxy)threonine:NAD oxidoreductase (rxn11663), EC 1.1.1.262
   NAD + 4-(Phosphonooxy)-threonine <-> NADH + CO2 + 3-Amino-2-oxopropyl phosphate  (cytosol)

496. S-Adenosyl-L-methionine:tRNA (uracil-5-)-methyltransferase (rxn11951), EC 2.1.1.35
   S-Adenosyl-L-methionine + tRNA UpsiC -> S-Adenosyl-homocysteine + H+ + tRNA TpsiC  (cytosol)

497. 4-oxalmesaconate hydratase (rxn12708), EC 4.2.1.80
   H2O + 4-Carboxy-2-hydroxyhexa-2,4-dienedioate <-> 4-oxalcitromalate  (cytosol)

498. (3R)-3-Hydroxyacyl-CoA:NADP+ oxidoreductase (rxn12767), EC 1.1.1.36
   NADPH + H+ + 3-Oxodecanoyl-CoA <-> NADP + (R)-Hydroxydecanoyl-CoA  (cytosol)

499. (R)-Hydroxyacyl-CoA:NADP oxidoreductase (rxn12768), EC 1.1.1.36
   NADPH + H+ + 3-Oxododecanoyl-CoA <-> NADP + (R)-3-Hydroxydodecanoyl-CoA  (cytosol)

500. (3R)-3-Hydroxyacyl-CoA:NADP+ oxidoreductase (rxn12769), EC 1.1.1.36
   NADPH + H+ + 3-Oxotetradecanoyl-CoA <-> NADP + (R)-3-hydroxytetradecanoyl-coa  (cytosol)

501. (3R)-3-Hydroxyacyl-CoA:NADP+ oxidoreductase (rxn12770), EC 1.1.1.36
   NADPH + H+ + 3-Oxohexanoyl-CoA <-> NADP + (R)-Hydroxyhexanoyl-CoA  (cytosol)

502. (3R)-3-Hydroxyacyl-CoA:NADP+ oxidoreductase (rxn12771), EC 1.1.1.36
   NADPH + H+ + 3-Oxooctanoyl-CoA <-> NADP + (R)-Hydroxyoctanoyl-CoA  (cytosol)

503. adenine phosphoribosyltransferase (rxn12778), EC 2.4.2.7
   PPi + AICAR <-> PRPP + C04051  (cytosol)

504. Gly-Cys aminopeptidase (rxn12844), EC 3.4.11.2
   H2O + Gly-Cys -> Glycine + L-Cysteine  (cytosol)

505. Gly-Leu aminopeptidase (rxn12845), EC 3.4.11.2
   H2O + Gly-Leu -> Glycine + L-Leucine  (cytosol)

506. Gly-Phe aminopeptidase (rxn12846), EC 3.4.11.2
   H2O + Gly-Phe -> Glycine + L-Phenylalanine  (cytosol)

507. Gly-Try aminopeptidase (rxn12847), EC 3.4.11.2
   H2O + Gly-Tyr -> Glycine + L-Tyrosine  (cytosol)

508. 3-Hydroxybutyryl-CoA-hydratase (rxn13420)
   H2O + Crotonyl-CoA <-> 3-Hydroxybutyryl-CoA  (cytosol)

509. 3-Hydroxybutyryl-CoA-reductase (rxn13421)
   NAD + 3-Hydroxybutyryl-CoA <-> NADH + H+ + Acetoacetyl-CoA  (cytosol)

510. ferredoxin-NADP reductase (rxn13705), EC 1.18.1.2
   NADP + H+ + ferrodoxin (reduced form 4:2) <-> NADPH + ferrodoxin (oxidized form 4:2)  (cytosol)

511. NADH dehydrogenase (methylmenaquinone7 & no proton) (rxn13728), EC 1.6.99.3
   NADH + H+ + methylmenaquinone 7 -> NAD + methymenaquinol 7  (cytosol)

512. Spermidine dehydrogenase (rxn13906)
   4-Aminobutanal + 1,3-Propanediamine + FADH2 -> H2O + FAD + Spermidine  (cytosol)

513. Peptidoglycan subunit synthesis (rxn13936)
   2 Undecaprenyl-diphospho-N-acetylmuramoyl--N-acetylglucosamine-L-ala-D-glu-meso-2-6-diaminopimeloyl-D-ala-D-ala -> 2 H+ + 2 Bactoprenyl diphosphate + two linked disacharide pentapeptide murein units (uncrosslinked, middle of chain)  (cytosol)

514. ATP:N-acetyl-D-hexosamine 1-phosphotransferase (rxn14093), EC 2.7.1.162
   ATP + N-Acetyl-D-hexosamine <-> ADP + N-Acetyl-alpha-D-hexosamine 1-phosphate  (cytosol)

515. [enzyme]-S-sulfanylcysteine:tRNA-uridine sulfurtransferase(ATP-hydrolysing) (rxn14132), EC 2.8.1.4
   ATP + tRNA uridine + C15812 <-> PPi + AMP + C15811 + tRNA containing s2U  (cytosol)

516. GDP-mannose: D-fructose-6-phosphate 2-alpha-D-mannosyltransferase (rxn14357), EC 2.4.1.246
   GDP + Mannosylfructose 6-phosphate -> D-fructose-6-phosphate + GDP-mannose  (cytosol)

517. Glycolipid 1,3-alpha-D-mannosyltransferase, Golgi apparatus (rxn09507), EC 2.4.1.132
   GDP-mannose + Man-beta1->4GlcNAc-beta1->4GlcNAc-PP-Dol <-> GDP + alpha-D-mannosyl-beta-D-mannosyl-diacylchitobiosyldiphosphodolichol  (cytosol)

518. GDPmannose:glucomannan 1,4-beta-D-mannosyltransferase (rxn11575), EC 2.4.1.32
   GDP-mannose + Glucomannan <-> GDP + Glucomannan longer by one mannose unit  (cytosol)

519. ATP:[protein]-L-tyrosine O-phosphotransferase (receptor-type) (rxn06181), EC 2.7.10.1, 2.7.10.2, 2.7.12.1, 2.7.12.2
   ATP + Protein tyrosine -> ADP + Protein tyrosine phosphate  (cytosol)

520. Protein-tyrosine-phosphate phosphohydrolase (rxn06182), EC 3.1.3.48
   H2O + Protein tyrosine phosphate -> Phosphate + H+ + Protein tyrosine  (cytosol)

521. Dolichyl-phosphate-D-mannose:protein O-D-mannosyltransferase (rxn06575), EC 2.4.1.109
   Dolichyl phosphate + O-D-Mannosylprotein -> H+ + Protein + Dolichyl phosphate D-mannose  (cytosol)

522. Dolichyl-phosphate-D-mannose:protein O-D-mannosyltransferase (rxn11590), EC 2.4.1.109
   Protein serine + Dolichyl phosphate D-mannose <-> Dolichyl phosphate + O-D-Mannosylprotein  (cytosol)

523. indolepyruvate ferredoxin oxidoreductase (hydroxyphenylpyvurate) (rxn10563)
   CoA + p-hydroxyphenylpyruvate + 2 ferredoxin (oxidized) 2[4Fe-4S] <-> CO2 + H+ + 4-Hydroxyphenylacetyl-CoA + 2 ferredoxin (reduced) 2[4Fe-4S]  (cytosol)

524. Ech Hydrogenase (rxn13768)
   ferredoxin (reduced) 2[4Fe-4S] <-> ferredoxin (oxidized) 2[4Fe-4S]  (cytosol)